Path2Models BMID000000141739: Fluorobenzoate degradation
Organism: Coprinopsis cinerea (strain Okayama-7 / 130 / ATCC MYA-4618 / FGSC 9003)
1 reaction and 2 genes.
The model assigns no subsystems; reactions are grouped by the KEGG pathway of their KEGG reaction, so a group may be only a fragment of its pathway. Arrows are two-way because the pipeline did not curate directions.

reaction | equation | compartment | EC | gene rule | PMID
4-fluoromuconolactone lactonohydrolase | H2O + 4-Fluoromuconolactone <=> 2 H(+) + maleylacetate + fluoride | intracellular | 3.1.1.45 | CC1G_01288 or CC1G_06745 | -